L-tryptophan degradation via kynurenine pathway in Streptomyces prasinopilosus

Class: Amino-acid degradation. Proteins placed by automatic annotation (unreviewed entries).

Sub-pathway: L-kynurenine from L-tryptophan
Step 1 of 2: tryptophan 2,3-dioxygenase (EC 1.13.11.11). Genes: kynA (SAMN05216505_10932, A0A1G6VP64)
  L-tryptophan + O2 = N-formyl-L-kynurenine [RHEA:24536]
